(S)-3-hydroxy-3-methylglutaryl-CoA degradation in Temnothorax longispinosus

Class: Metabolic intermediate metabolism. Proteins placed by automatic annotation (unreviewed entries).

Sub-pathway: acetoacetate from (S)-3-hydroxy-3-methylglutaryl-CoA
Step 1 of 1: hydroxymethylglutaryl-CoA lyase (EC 4.1.3.4). Genes: DBV15_07971 (A0A4S2K4F2)
  (3S)-3-hydroxy-3-methylglutaryl-CoA = acetoacetate + acetyl-CoA [RHEA:24404]
